A KEGG organism pathway
Organism: Brassica napus (rape) (Eukaryotes > Plants > Eudicots > Mustard family)
Projected from a reference pathway through KEGG orthologs, so not all of it need apply to this organism.

## Interactions and regulation (reference wiring, genes placed by orthology)
* 106370322 [MAP2K1] group (106370322 [MAP2K1], 106385249 [MAP2K1], 106432808 [MAP2K1], 106443279 [MAP2K1]) phosphorylates 106397884 [ERK]/106420019 [ERK].

## Genes
* 106370322: mitogen-activated protein kinase kinase 6-like [K04368; EC 2.7.12.2]
* 106385249: mitogen-activated protein kinase kinase 6 [K04368; EC 2.7.12.2]
* 106432808: mitogen-activated protein kinase kinase 6 [K04368; EC 2.7.12.2]
* 106443279: mitogen-activated protein kinase kinase 6 [K04368; EC 2.7.12.2]
* 106397884: mitogen-activated protein kinase 13 [K04371; EC 2.7.11.24]
* 106420019: mitogen-activated protein kinase 13 [K04371; EC 2.7.11.24]
* 106347902: rac-like GTP-binding protein ARAC6 [K04392]
* 106348228: rac-like GTP-binding protein ARAC1 [K04392]
* 106351846: rac-like GTP-binding protein ARAC10 isoform X3 [K04392]
* 106352296: rac-like GTP-binding protein RHO1 [K04392]
* 106364180: rac-like GTP-binding protein ARAC1 isoform X1 [K04392]
* 106366426: rac-like GTP-binding protein ARAC1 isoform X1 [K04392]
* 106367730: rac-like GTP-binding protein RHO1 [K04392]
* 106370000: rac-like GTP-binding protein ARAC6 [K04392]
* 106374298: rac-like GTP-binding protein ARAC7 [K04392]
* 106375279: rac-like GTP-binding protein ARAC3 isoform X2 [K04392]
* 106379618: rac-like GTP-binding protein ARAC2 [K04392]
* 106381780: rac-like GTP-binding protein ARAC2 [K04392]
* 106382453: rac-like GTP-binding protein ARAC2 [K04392]
* 106384445: rac-like GTP-binding protein ARAC3 isoform X1 [K04392]
* 106389450: rac-like GTP-binding protein ARAC3 isoform X2 [K04392]
* 106389484: rac-like GTP-binding protein ARAC1 [K04392]
* 106394522: rac-like GTP-binding protein ARAC3 [K04392]
* 106395834: rac-like GTP-binding protein ARAC9 [K04392]
* 106397392: rac-like GTP-binding protein ARAC5 [K04392]
* 106399200: rac-like GTP-binding protein ARAC10 [K04392]
* 106402832: rac-like GTP-binding protein ARAC5 [K04392]
* 106405388: rac-like GTP-binding protein ARAC10 isoform X1 [K04392]
* 106409321: rac-like GTP-binding protein ARAC4 [K04392]
* 106421558: rac-like GTP-binding protein ARAC5 [K04392]
* 106421926: rac-like GTP-binding protein RHO1 isoform X2 [K04392]
* 106423212: rac-like GTP-binding protein ARAC3 [K04392]
* 106424863: rac-like GTP-binding protein ARAC10 [K04392]
* 106427996: rac-like GTP-binding protein ARAC1 [K04392]
* 106431131: rac-like GTP-binding protein ARAC4 [K04392]
* 106433336: rac-like GTP-binding protein ARAC5 [K04392]
* 106434708: rac-like GTP-binding protein ARAC3 [K04392]
* 106436371: rac-like GTP-binding protein ARAC2 isoform X2 [K04392]
* 106439830: rac-like GTP-binding protein ARAC3 [K04392]
* 106439832: rac-like GTP-binding protein ARAC3 [K04392]
* 106440105: rac-like GTP-binding protein RHO1 [K04392]
* 106440747: rac-like GTP-binding protein ARAC4 [K04392]
* 106448216: rac-like GTP-binding protein RHO1 isoform X1 [K04392]
* 106450779: rac-like GTP-binding protein ARAC9 [K04392]
* 106451540: rac-like GTP-binding protein ARAC1 [K04392]
* 106453781: rac-like GTP-binding protein ARAC1 [K04392]
* 111206399: rac-like GTP-binding protein ARAC5 [K04392]
* 111207723: rac-like GTP-binding protein ARAC1 [K04392]
* 111209159: rac-like GTP-binding protein RHO1 [K04392]
* 111212186: rac-like GTP-binding protein ARAC10 [K04392]
* 125574922: rac-like GTP-binding protein ARAC10 isoform X1 [K04392]
* 125594068: rac-like GTP-binding protein ARAC10 isoform X1 [K04392]
* 125596755: rac-like GTP-binding protein RHO1 [K04392]
* 125598863: rac-like GTP-binding protein ARAC10 [K04392]
* 125601715: rac-like GTP-binding protein ARAC10 isoform X1 [K04392]
* 125610052: rac-like GTP-binding protein ARAC7 [K04392]
* 106357509: putative BPI\/LBP family protein At3g20270 [K05399]
* 106370966: putative BPI\/LBP family protein At1g04970 [K05399]
* 106401733: putative BPI\/LBP family protein At1g04970 [K05399]
* 106402236: putative BPI\/LBP family protein At3g20270 [K05399]

The pathway described above: Toll-like receptor signaling pathway - Brassica napus (rape)
KEGG pathway bna04620
Class: Organismal Systems > Immune system
